KDO(2)-lipid A biosynthesis in Candidatus Erwinia dacicola

Class: Glycolipid biosynthesis. Proteins placed by automatic annotation (unreviewed entries).

Sub-pathway: KDO(2)-lipid A from CMP-3-deoxy-D-manno-octulosonate and lipid IV(A)
Step 3 of 4: Kdo2-lipid IVA acyltransferase (EC 2.3.1.241). Genes: htrB (ACZ87_02436, A0A1E7Z4H5)
  an alpha-Kdo-(2->4)-alpha-Kdo-(2->6)-lipid IVA + a fatty acyl-[ACP] = an alpha-Kdo-(2->4)-alpha-Kdo-(2->6)-(acyl)-lipid IVA + holo-[ACP] [RHEA:69396]
Step 4 of 4: acyl-Kdo2-lipid IVA acyltransferase (EC 2.3.1.243). Genes: msbB (ACZ87_00715, A0A1E7Z0K7)
  an alpha-Kdo-(2->4)-alpha-Kdo-(2->6)-(acyl)-lipid IVA + a fatty acyl-[ACP] = an alpha-Kdo-(2->4)-alpha-Kdo-(2->6)-lipid A + holo-[ACP] [RHEA:69400]

Not placed at a step:
Other members. Genes: acpP (ACZ87_00705, A0A1E7YZS8)
